LPS core biosynthesis in Hyunsoonleella pacifica

Class: Bacterial outer membrane biogenesis. Proteins placed by automatic annotation (unreviewed entries).

Member: lipid IVA 3-deoxy-D-manno-octulosonic acid transferase (EC 2.4.99.12). Genes: EYD46_06425 (A0A4Q9FN41)
  lipid IVA (E. coli) + CMP-3-deoxy-beta-D-manno-octulosonate = alpha-Kdo-(2->6)-lipid IVA (E. coli) + CMP + H(+) [RHEA:28066]
